Organism: Neisseria canis. Proteins placed by automatic annotation (unreviewed entries).

Sub-pathway: 1-deoxy-D-xylulose 5-phosphate from D-glyceraldehyde 3-phosphate and pyruvate
Step 1 of 1: 1-deoxy-D-xylulose-5-phosphate synthase (EC 2.2.1.7). Genes: dxs (NCTC10296_01047, A0A448D7M5)
  D-glyceraldehyde 3-phosphate + pyruvate + H(+) = 1-deoxy-D-xylulose 5-phosphate + CO2 [RHEA:12605]

Pathway: 1-deoxy-D-xylulose 5-phosphate biosynthesis (metabolic intermediate biosynthesis) in Neisseria canis.
